Glycolate biosynthesis in Phenylobacterium hankyongense

Class: Organic acid metabolism. Proteins placed by automatic annotation (unreviewed entries).

Sub-pathway: glycolate from 2-phosphoglycolate
Step 1 of 1: phosphoglycolate phosphatase (EC 3.1.3.18). Genes: gph (DJ021_14885, A0A328B0U0)
  2-phosphoglycolate + H2O = glycolate + phosphate [RHEA:14369]
